Valine  Leucine  and Isoleucine Metabolism in Yarrowia lipolytica CLIB122
Subsystem of iMK735 (YeastsModels), a genome-scale metabolic model of Yarrowia lipolytica CLIB122. It holds 24 reactions and 12 genes.

- 2 Oxobutanoate + H + Pyruvate → S 2 Aceto 2 hydroxybutanoate + CO2 in the mitochondria. 2 aceto 2 hydroxybutanoate synthase mitochondrial (EC 2.2.1.6), encoded by YALI0C09636g and YALI0C00253g.
- S 2 Aceto 2 hydroxybutanoate + H + Nicotinamide adenine dinucleotide phosphate reduced → R 2 3 Dihydroxy 3 methylpentanoate + Nicotinamide adenine dinucleotide phosphate in the mitochondria. ketol acid reductoisomerase 2 Aceto 2 hydroxybutanoate mitochondrial (EC 1.1.1.86), encoded by YALI0D03135g.
- R 2 3 Dihydroxy 3 methylpentanoate → S 3 Methyl 2 oxopentanoate + H2O in the mitochondria. dihydroxy acid dehydratase 2 3 dihydroxy 3 methylpentanoate mitochondrial (EC 4.2.1.9), encoded by YALI0C23408g.
- 2 Oxoglutarate + L Isoleucine ⇌ S 3 Methyl 2 oxopentanoate + L Glutamate in the mitochondria. isoleucine transaminase mitochondrial (EC 2.6.1.42), encoded by YALI0D01265g.
- 2 Oxoglutarate + L Leucine ⇌ 4 Methyl 2 oxopentanoate + L Glutamate in the mitochondria. leucine transaminase mitochondrial (EC 2.6.1.42), encoded by YALI0D01265g.
- H + 2 Pyruvate → S 2 Acetolactate + CO2 in the mitochondria. acetolactate synthase mitochondrial (EC 2.2.1.6), encoded by YALI0C09636g and YALI0C00253g.
- S 2 Acetolactate + H + Nicotinamide adenine dinucleotide phosphate reduced → R 2 3 Dihydroxy 3 methylbutanoate + Nicotinamide adenine dinucleotide phosphate in the mitochondria. acetohydroxy acid isomeroreductase mitochondrial (EC 1.1.1.86), encoded by YALI0D03135g.
- R 2 3 Dihydroxy 3 methylbutanoate → 3 Methyl 2 oxobutanoate + H2O in the mitochondria. dihydroxy acid dehydratase 2 3 dihydroxy 3 methylbutanoate mitochondrial (EC 4.2.1.9), encoded by YALI0C23408g.
- 3 Methyl 2 oxobutanoate + Acetyl CoA + H2O → 3 Carboxy 3 hydroxy 4 methylpentanoate + Coenzyme A + H in the mitochondria. 2 isopropylmalate synthase mitochondrial (EC 2.3.3.13), encoded by YALI0B07447g.
- 2 Oxoglutarate + L Isoleucine ⇌ S 3 Methyl 2 oxopentanoate + L Glutamate in the cytosol. isoleucine transaminase (EC 2.6.1.42), encoded by YALI0D01265g.
- 2 Oxoglutarate + L Leucine ⇌ 4 Methyl 2 oxopentanoate + L Glutamate in the cytosol. leucine transaminase (EC 2.6.1.42), encoded by YALI0D01265g.
- 2 Oxoglutarate + L Valine ⇌ 3 Methyl 2 oxobutanoate + L Glutamate in the cytosol. valine transaminase (EC 2.6.1.42), encoded by YALI0D01265g.
- 3 Methyl 2 oxobutanoate + Acetyl CoA + H2O → 3 Carboxy 3 hydroxy 4 methylpentanoate + Coenzyme A + H in the cytosol. 2 isopropylmalate synthase (EC 2.3.3.13), encoded by YALI0B07447g.
- 2 Isopropylmaleate + H2O ⇌ 3 Carboxy 3 hydroxy 4 methylpentanoate in the cytosol. 2 isopropylmalate hydratase (EC 4.2.1.33), encoded by YALI0B01364g.
- ATP + L Isoleucine + tRNA Ile R → AMP + L Isoleucyl tRNA Ile + Diphosphate in the cytosol. Isoleucyl tRNA synthetase (EC 6.1.1.5), encoded by YALI0C10780g and YALI0A00264g.
- ATP + L Isoleucine + tRNA Ile R → AMP + L Isoleucyl tRNA Ile + Diphosphate in the mitochondria. isoleucyl tRNA synthetase mitochondrial (EC 6.1.1.5), encoded by YALI0C10780g and YALI0A00264g.
- 3 Carboxy 2 hydroxy 4 methylpentanoate + Nicotinamide adenine dinucleotide → 3 Carboxy 4 methyl 2 oxopentanoate + H + Nicotinamide adenine dinucleotide reduced in the cytosol. 3 isopropylmalate dehydrogenase (EC 1.1.1.85), no gene assigned.
- 3 Carboxy 4 methyl 2 oxopentanoate + H → 4 Methyl 2 oxopentanoate + CO2 in the cytosol. 2 Oxo 4 methyl 3 carboxypentanoate decarboxylation (EC 2.6.1.42), encoded by YALI0D01265g.
- 3 Carboxy 2 hydroxy 4 methylpentanoate ⇌ 2 Isopropylmaleate + H2O in the cytosol. 3 isopropylmalate dehydratase (EC 4.2.1.33), encoded by YALI0B01364g.
- ATP + L Leucine + tRNA Leu R → AMP + L Leucyl tRNA Leu + Diphosphate in the cytosol. Leucyl tRNA synthetase (EC 6.1.1.4), encoded by (YALI0F02299g) or (YALI0E24607g).
- ATP + L Leucine + tRNA Leu R → AMP + L Leucyl tRNA Leu + Diphosphate in the mitochondria. leucyl tRNA synthetase mitochondrial (EC 6.1.1.4), encoded by (YALI0F02299g) or (YALI0E24607g).
- 3 Carboxy 4 methyl 2 oxopentanoate + H → 4 Methyl 2 oxopentanoate + CO2 in the mitochondria. 2 oxo 4 methyl 3 carboxypentanoate decarboxylation (EC 2.6.1.42), encoded by YALI0D01265g.
- ATP + tRNA Val R + L Valine → AMP + Diphosphate + L Valyl tRNA Val in the cytosol. Valyl tRNA synthetase (EC 6.1.1.9), encoded by YALI0F20218g.
- ATP + tRNA Val R + L Valine → AMP + Diphosphate + L Valyl tRNA Val in the mitochondria. valyl tRNA synthetase mitochondrial (EC 6.1.1.9), encoded by YALI0F20218g.

Genes: YALI0C09636g, YALI0C00253g, YALI0C23408g, YALI0D01265g, YALI0C10780g, YALI0A00264g, YALI0B01364g, YALI0B07447g, YALI0D03135g, YALI0F02299g, YALI0E24607g, YALI0F20218g